One subsystem of EMBL GEMs Actinomadura hibisca NBRC 15177, a genome-scale metabolic model of Actinomadura hibisca NBRC 15177: 12 reactions and 3 genes.
The model file names no subsystems; reactions are grouped by the subsystem or pathway that their identifiers have in BiGG, VMH, KEGG or MetaCyc, so a group may be only a fragment of its pathway.

reaction | equation | compartment | EC | gene rule | PMID
FASm220 | 3 H+ + (S)-Methylmalonyl-CoA + 2 NADPH + Arachidic acid -> CO2 + CoA + H2O + 2 NADP+ + Methyl behenic acid | cytosol | - | WP_067474434.1 | -
FASm240 | 3 H+ + (S)-Methylmalonyl-CoA + 2 NADPH + Methyl behenic acid -> CO2 + CoA + H2O + 2 NADP+ + Dimethyl lignoceric acid | cytosol | - | WP_067474434.1 | -
FASm260 | 3 H+ + (S)-Methylmalonyl-CoA + 2 NADPH + Dimethyl lignoceric acid -> CO2 + CoA + H2O + 2 NADP+ + Tri-methyl hexacosanoate | cytosol | - | WP_067474434.1 | -
FASm280 | 3 H+ + (S)-Methylmalonyl-CoA + 2 NADPH + Tri-methyl hexacosanoate -> CO2 + CoA + H2O + 2 NADP+ + Tetra-methyl octacosanoate | cytosol | - | WP_067474434.1 | -
PDIMAS | 2 H+ + 2 Tetra-methyl octacosanoate + Phthiocerol A -> 2 H2O + Phthiocerol dimycocerosate A (Mtb) | cytosol | - | WP_067472419.1 | -
ARACHTA | Acyl carrier protein + Arachidyl coenzyme A <-> CoA + Eicosanoyl-ACP (n-C20:0) | cytosol | - | - | -
PREPTHS | 14 H+ + 2 Malonyl-CoA + 2 (S)-Methylmalonyl-CoA + 10 NADPH + Eicosanoyl-ACP (n-C20:0) -> 2 CO2 + 4 CoA + 5 H2O + 10 NADP+ + Phthiocerol precursor bound ACP | cytosol | - | - | -
PREPHACPH | H2O + Phthiocerol precursor bound ACP -> Acyl carrier protein + H+ + Phthiocerol precursor | cytosol | - | WP_067488578.1 | -
PREPTTA | Acyl carrier protein + Phthiocerol precursor bound coenzyme A <-> CoA + Phthiocerol precursor bound ACP | cytosol | - | - | -
FACOALPREPH | ATP + CoA + Phthiocerol precursor -> AMP + Diphosphate + Phthiocerol precursor bound coenzyme A | cytosol | - | WP_067472419.1 | -
PHTHDLS | H+ + Phthiocerol precursor -> CO2 + Phthiodolone | cytosol | - | - | -
PHTHS | S-Adenosyl-L-methionine + NADPH + Phthiodolone -> S-Adenosyl-L-homocysteine + NADP+ + Phthiocerol A | cytosol | - | - | -

Subsystem: Membrane Metabolism